EMBL GEMs Nitrosospira multiformis ATCC 25196: Cell Envelope Biosynthesis
Organism: Nitrosospira multiformis ATCC 25196
109 reactions and 40 genes.
The model file names no subsystems; reactions are grouped by the subsystem or pathway that their identifiers have in BiGG, VMH, KEGG or MetaCyc, so a group may be only a fragment of its pathway.

1. 3-oxoacyl-[acyl-carrier-protein] reductase (n-C4:0), EC 1.1.1.100
   Acetoacetyl-ACP + H+ + Nicotinamide adenine dinucleotide phosphate - reduced <=> (3R)-3-Hydroxyacyl-[acyl-carrier protein] + Nicotinamide adenine dinucleotide phosphate  (cytosol)
   Genes: WP_011380524.1 or WP_011381605.1 or WP_041352410.1 or WP_041352522.1

2. 3-hydroxyacyl-[acyl-carrier-protein] dehydratase (n-C4:0), EC 4.2.1.58
   (3R)-3-Hydroxyacyl-[acyl-carrier protein] => But-2-enoyl-[acyl-carrier protein] + H2O  (cytosol)
   Genes: WP_011380024.1

3. Enoyl-[acyl-carrier-protein] reductase (NADH) (n-C4:0), EC 2.3.1.-
   But-2-enoyl-[acyl-carrier protein] + H+ + Nicotinamide adenine dinucleotide - reduced => Butyryl-ACP (n-C4:0ACP) + Nicotinamide adenine dinucleotide  (cytosol)
   Genes: WP_011381629.1

4. 3-oxoacyl-[acyl-carrier-protein] synthase (n-C6:0), EC 2.3.1.86
   Butyryl-ACP (n-C4:0ACP) + H+ + Malonyl-[acyl-carrier protein] => 3-Oxohexanoyl-[acyl-carrier protein] + Acyl carrier protein + CO2  (cytosol)
   Genes: WP_011379760.1 or WP_011380420.1 or WP_011380424.1

5. 3-oxoacyl-[acyl-carrier-protein] reductase (n-C6:0), EC 2.3.1.86
   3-Oxohexanoyl-[acyl-carrier protein] + H+ + Nicotinamide adenine dinucleotide phosphate - reduced <=> (R)-3-Hydroxyhexanoyl-[acyl-carrier protein] + Nicotinamide adenine dinucleotide phosphate  (cytosol)
   Genes: WP_011380524.1 or WP_011381605.1 or WP_041352410.1 or WP_041352522.1

6. 3-hydroxyacyl-[acyl-carrier-protein] dehydratase (n-C6:0), EC 4.2.1.59
   (R)-3-Hydroxyhexanoyl-[acyl-carrier protein] => H2O + Trans-Hex-2-enoyl-[acyl-carrier protein]  (cytosol)
   Genes: WP_011380024.1

7. Enoyl-[acyl-carrier-protein] reductase (NADH) (n-C6:0), EC 2.3.1.-
   H+ + Nicotinamide adenine dinucleotide - reduced + Trans-Hex-2-enoyl-[acyl-carrier protein] => Hexanoyl-ACP (n-C6:0ACP) + Nicotinamide adenine dinucleotide  (cytosol)
   Genes: WP_011381629.1

8. 3-oxoacyl-[acyl-carrier-protein] synthase (n-C8:0), EC 2.3.1.86
   H+ + Hexanoyl-ACP (n-C6:0ACP) + Malonyl-[acyl-carrier protein] => 3-Oxooctanoyl-[acyl-carrier protein] + Acyl carrier protein + CO2  (cytosol)
   Genes: WP_011379760.1 or WP_011380420.1 or WP_011380424.1

9. 3-oxoacyl-[acyl-carrier-protein] reductase (n-C8:0), EC 2.3.1.86
   3-Oxooctanoyl-[acyl-carrier protein] + H+ + Nicotinamide adenine dinucleotide phosphate - reduced <=> (R)-3-Hydroxyoctanoyl-[acyl-carrier protein] + Nicotinamide adenine dinucleotide phosphate  (cytosol)
   Genes: WP_011380524.1 or WP_011381605.1 or WP_041352410.1 or WP_041352522.1

10. 3-hydroxyacyl-[acyl-carrier-protein] dehydratase (n-C8:0), EC 4.2.1.59
   (R)-3-Hydroxyoctanoyl-[acyl-carrier protein] => H2O + Trans-Oct-2-enoyl-[acyl-carrier protein]  (cytosol)
   Genes: WP_011380024.1

11. Enoyl-[acyl-carrier-protein] reductase (NADH) (n-C8:0), EC 2.3.1.-
   H+ + Nicotinamide adenine dinucleotide - reduced + Trans-Oct-2-enoyl-[acyl-carrier protein] => Nicotinamide adenine dinucleotide + Octanoyl-ACP (n-C8:0ACP)  (cytosol)
   Genes: WP_011381629.1

12. 3-oxoacyl-[acyl-carrier-protein] synthase (n-C10:0), EC 2.3.1.86
   H+ + Malonyl-[acyl-carrier protein] + Octanoyl-ACP (n-C8:0ACP) => 3-Oxodecanoyl-[acyl-carrier protein] + Acyl carrier protein + CO2  (cytosol)
   Genes: WP_011379760.1 or WP_011380420.1 or WP_011380424.1

13. 3-oxoacyl-[acyl-carrier-protein] reductase (n-C10:0), EC 2.3.1.86
   3-Oxodecanoyl-[acyl-carrier protein] + H+ + Nicotinamide adenine dinucleotide phosphate - reduced <=> (R)-3-Hydroxydecanoyl-[acyl-carrier protein] + Nicotinamide adenine dinucleotide phosphate  (cytosol)
   Genes: WP_011380524.1 or WP_011381605.1 or WP_041352410.1 or WP_041352522.1

14. 3-hydroxyacyl-[acyl-carrier-protein] dehydratase (n-C10:0), EC 4.2.1.59
   (R)-3-Hydroxydecanoyl-[acyl-carrier protein] => H2O + Trans-Dec-2-enoyl-[acyl-carrier protein]  (cytosol)
   Genes: WP_011380024.1

15. Enoyl-[acyl-carrier-protein] reductase (NADH) (n-C10:0), EC 2.3.1.-
   H+ + Nicotinamide adenine dinucleotide - reduced + Trans-Dec-2-enoyl-[acyl-carrier protein] => Decanoyl-ACP (n-C10:0ACP) + Nicotinamide adenine dinucleotide  (cytosol)
   Genes: WP_011381629.1

16. 3-oxoacyl-[acyl-carrier-protein] synthase (n-C12:0), EC 2.3.1.86
   Decanoyl-ACP (n-C10:0ACP) + H+ + Malonyl-[acyl-carrier protein] => 3-Oxododecanoyl-[acyl-carrier protein] + Acyl carrier protein + CO2  (cytosol)
   Genes: WP_011379760.1 or WP_011380420.1 or WP_011380424.1

17. 3-oxoacyl-[acyl-carrier-protein] reductase (n-C12:0), EC 2.3.1.86
   3-Oxododecanoyl-[acyl-carrier protein] + H+ + Nicotinamide adenine dinucleotide phosphate - reduced <=> (R)-3-Hydroxydodecanoyl-[acyl-carrier protein] + Nicotinamide adenine dinucleotide phosphate  (cytosol)
   Genes: WP_011380524.1 or WP_011381605.1 or WP_041352410.1 or WP_041352522.1

18. 3-hydroxyacyl-[acyl-carrier-protein] dehydratase (n-C12:0), EC 4.2.1.59
   (R)-3-Hydroxydodecanoyl-[acyl-carrier protein] => H2O + Trans-Dodec-2-enoyl-[acyl-carrier protein]  (cytosol)
   Genes: WP_011380024.1

19. Enoyl-[acyl-carrier-protein] reductase (NADH) (n-C12:0), EC 2.3.1.-
   H+ + Nicotinamide adenine dinucleotide - reduced + Trans-Dodec-2-enoyl-[acyl-carrier protein] => Dodecanoyl-ACP (n-C12:0ACP) + Nicotinamide adenine dinucleotide  (cytosol)
   Genes: WP_011381629.1

20. 3-oxoacyl-[acyl-carrier-protein] synthase (n-C14:0), EC 2.3.1.86
   Dodecanoyl-ACP (n-C12:0ACP) + H+ + Malonyl-[acyl-carrier protein] => 3-Oxotetradecanoyl-[acyl-carrier protein] + Acyl carrier protein + CO2  (cytosol)
   Genes: WP_011379760.1 or WP_011380420.1 or WP_011380424.1

21. 3-oxoacyl-[acyl-carrier-protein] reductase (n-C14:0), EC 2.3.1.86
   3-Oxotetradecanoyl-[acyl-carrier protein] + H+ + Nicotinamide adenine dinucleotide phosphate - reduced <=> (R)-3-Hydroxytetradecanoyl-[acyl-carrier protein] + Nicotinamide adenine dinucleotide phosphate  (cytosol)
   Genes: WP_011380524.1 or WP_011381605.1 or WP_041352410.1 or WP_041352522.1

22. 3-hydroxyacyl-[acyl-carrier-protein] dehydratase (n-C14:0), EC 4.2.1.59
   (R)-3-Hydroxytetradecanoyl-[acyl-carrier protein] => H2O + Trans-Tetradec-2-enoyl-[acyl-carrier protein]  (cytosol)
   Genes: WP_011380024.1

23. Enoyl-[acyl-carrier-protein] reductase (NADH) (n-C14:0), EC 2.3.1.-
   H+ + Nicotinamide adenine dinucleotide - reduced + Trans-Tetradec-2-enoyl-[acyl-carrier protein] => Myristoyl-ACP (n-C14:0ACP) + Nicotinamide adenine dinucleotide  (cytosol)
   Genes: WP_011381629.1

24. 3-oxoacyl-[acyl-carrier-protein] synthase (n-C16:0), EC 2.3.1.86
   H+ + Malonyl-[acyl-carrier protein] + Myristoyl-ACP (n-C14:0ACP) => 3-Oxohexadecanoyl-[acyl-carrier protein] + Acyl carrier protein + CO2  (cytosol)
   Genes: WP_011379760.1 or WP_011380420.1 or WP_011380424.1

25. 3-oxoacyl-[acyl-carrier-protein] reductase (n-C16:0), EC 2.3.1.86
   3-Oxohexadecanoyl-[acyl-carrier protein] + H+ + Nicotinamide adenine dinucleotide phosphate - reduced <=> R-3-hydroxypalmitoyl-[acyl-carrier protein] + Nicotinamide adenine dinucleotide phosphate  (cytosol)
   Genes: WP_011380524.1 or WP_011381605.1 or WP_041352410.1 or WP_041352522.1

26. 3-hydroxyacyl-[acyl-carrier-protein] dehydratase (n-C16:0), EC 4.2.1.59
   R-3-hydroxypalmitoyl-[acyl-carrier protein] => H2O + Trans-Hexadec-2-enoyl-[acyl-carrier protein]  (cytosol)
   Genes: WP_011380024.1

27. Enoyl-[acyl-carrier-protein] reductase (NADH) (n-C16:0), EC 1.3.1.9
   H+ + Nicotinamide adenine dinucleotide - reduced + Trans-Hexadec-2-enoyl-[acyl-carrier protein] => Nicotinamide adenine dinucleotide + Palmitoyl-ACP (n-C16:0ACP)  (cytosol)
   Genes: WP_011381629.1

28. 3-oxoacyl-[acyl-carrier-protein] synthase (n-C18:0), EC 2.3.1.41
   H+ + Malonyl-[acyl-carrier protein] + Palmitoyl-ACP (n-C16:0ACP) => 3-Oxooctadecanoyl-[acyl-carrier protein] + Acyl carrier protein + CO2  (cytosol)
   Genes: WP_011379760.1 or WP_011380420.1 or WP_011380424.1

29. 3-oxoacyl-[acyl-carrier-protein] reductase (n-C18:0), EC 1.1.1.100
   3-Oxooctadecanoyl-[acyl-carrier protein] + H+ + Nicotinamide adenine dinucleotide phosphate - reduced <=> (R)-3-Hydroxyoctadecanoyl-[acyl-carrier protein] + Nicotinamide adenine dinucleotide phosphate  (cytosol)
   Genes: WP_011380524.1 or WP_011381605.1 or WP_041352410.1 or WP_041352522.1

30. 3-hydroxyacyl-[acyl-carrier-protein] dehydratase (n-C18:0), EC 4.2.1.61
   (R)-3-Hydroxyoctadecanoyl-[acyl-carrier protein] => H2O + Trans-octadec-2-enoyl-[acyl-carrier protein]  (cytosol)
   Genes: WP_011380024.1

31. Enoyl-[acyl-carrier-protein] reductase (NADH) (n-C18:0), EC 1.3.1.9
   H+ + Nicotinamide adenine dinucleotide - reduced + Trans-octadec-2-enoyl-[acyl-carrier protein] => Nicotinamide adenine dinucleotide + Octadecanoyl-ACP (n-C18:0ACP)  (cytosol)
   Genes: WP_011381629.1

32. Enoyl-[acyl-carrier-protein] reductase (NADPH) (n-C18:0), EC 1.3.1.10
   H+ + Nicotinamide adenine dinucleotide phosphate - reduced + Trans-octadec-2-enoyl-[acyl-carrier protein] => Nicotinamide adenine dinucleotide phosphate + Octadecanoyl-ACP (n-C18:0ACP)  (cytosol)
   Genes: WP_011381629.1

33. Acyl-[acyl-carrier-protein] synthetase  (n-C14:1), EC 6.2.1.20
   Acyl carrier protein + ATP + Tetradecenoate (n-C14:1) => AMP + Diphosphate + Cis-tetradec-7-enoyl-[acyl-carrier protein] (n-C14:1)  (cytosol)

34. 3-oxoacyl-[acyl-carrier-protein] synthase (n-C16:1), EC 2.3.1.41
   H+ + Malonyl-[acyl-carrier protein] + Cis-tetradec-7-enoyl-[acyl-carrier protein] (n-C14:1) => 3-oxo-cis-palm-9-eoyl-[acyl-carrier protein] + Acyl carrier protein + CO2  (cytosol)
   Genes: WP_011379760.1 or WP_011380420.1

35. 3-oxoacyl-[acyl-carrier-protein] reductase (n-C16:1), EC 1.1.1.100
   3-oxo-cis-palm-9-eoyl-[acyl-carrier protein] + H+ + Nicotinamide adenine dinucleotide phosphate - reduced => (R)-3-hydroxy-cis-palm-9-eoyl-[acyl-carrier protein] + Nicotinamide adenine dinucleotide phosphate  (cytosol)
   Genes: WP_011380524.1 or WP_011381605.1 or WP_041352410.1 or WP_041352522.1

36. 3-hydroxyacyl-[acyl-carrier-protein] dehydratase (n-C16:1), EC 4.2.1.61
   (R)-3-hydroxy-cis-palm-9-eoyl-[acyl-carrier protein] => H2O + Trans-3-cis-9-palmitoleoyl-[acyl-carrier protein]  (cytosol)
   Genes: WP_011380024.1

37. Enoyl-[acyl-carrier-protein] reductase (NADH) (n-C16:1), EC 1.3.1.9
   H+ + Nicotinamide adenine dinucleotide - reduced + Trans-3-cis-9-palmitoleoyl-[acyl-carrier protein] => Cis-hexadec-9-enoyl-[acyl-carrier protein] (n-C16:1) + Nicotinamide adenine dinucleotide  (cytosol)
   Genes: WP_011381629.1

38. 3-oxoacyl-[acyl-carrier-protein] synthase (n-C18:1), EC 2.3.1.179
   H+ + Cis-hexadec-9-enoyl-[acyl-carrier protein] (n-C16:1) + Malonyl-[acyl-carrier protein] => 3-oxo-cis-vacc-11-enoyl-[acyl-carrier protein] + Acyl carrier protein + CO2  (cytosol)
   Genes: WP_011379760.1 or WP_011380420.1 or WP_011380424.1

39. 3-oxoacyl-[acyl-carrier-protein] reductase (n-C18:1), EC 1.1.1.100
   3-oxo-cis-vacc-11-enoyl-[acyl-carrier protein] + H+ + Nicotinamide adenine dinucleotide phosphate - reduced => (R)-3-hydroxy-cis-vacc-11-enoyl-[acyl-carrier protein] + Nicotinamide adenine dinucleotide phosphate  (cytosol)
   Genes: WP_011380524.1 or WP_011381605.1 or WP_041352410.1 or WP_041352522.1

40. 3-hydroxyacyl-[acyl-carrier-protein] dehydratase (n-C18:1), EC 4.2.1.61
   (R)-3-hydroxy-cis-vacc-11-enoyl-[acyl-carrier protein] => H2O + Trans-3-cis-11-vacceoyl-[acyl-carrier protein]  (cytosol)
   Genes: WP_011380024.1

41. Enoyl-[acyl-carrier-protein] reductase (NADH) (n-C18:1), EC 1.3.1.9
   H+ + Nicotinamide adenine dinucleotide - reduced + Trans-3-cis-11-vacceoyl-[acyl-carrier protein] => Nicotinamide adenine dinucleotide + Cis-octadec-11-enoyl-[acyl-carrier protein] (n-C18:1)  (cytosol)
   Genes: WP_011381629.1

42. Enoyl-[acyl-carrier-protein] reductase (NADPH) (n-C18:1), EC 1.3.1.10
   H+ + Nicotinamide adenine dinucleotide phosphate - reduced + Trans-3-cis-11-vacceoyl-[acyl-carrier protein] => Nicotinamide adenine dinucleotide phosphate + Cis-octadec-11-enoyl-[acyl-carrier protein] (n-C18:1)  (cytosol)
   Genes: WP_011381629.1

43. Acyl-[acyl-carrier-protein] synthetase  (n-C16:0), EC 6.2.1.20
   Acyl carrier protein + ATP + Hexadecanoate (n-C16:0) => AMP + Palmitoyl-ACP (n-C16:0ACP) + Diphosphate  (cytosol)

44. Acyl-[acyl-carrier-protein] synthetase  (n-C16:1)
   Acyl carrier protein + ATP + Hexadecenoate (n-C16:1) => AMP + Cis-hexadec-9-enoyl-[acyl-carrier protein] (n-C16:1) + Diphosphate  (cytosol)

45. Acyl-[acyl-carrier-protein] synthetase  (n-C18:1)
   Acyl carrier protein + ATP + Octadecenoate (n-C18:1) => AMP + Cis-octadec-11-enoyl-[acyl-carrier protein] (n-C18:1) + Diphosphate  (cytosol)

46. Enoyl-[acyl-carrier-protein] reductase (NADPH) (n-C16:1), EC 1.3.1.10
   H+ + Nicotinamide adenine dinucleotide phosphate - reduced + Trans-3-cis-9-palmitoleoyl-[acyl-carrier protein] => Cis-hexadec-9-enoyl-[acyl-carrier protein] (n-C16:1) + Nicotinamide adenine dinucleotide phosphate  (cytosol)
   Genes: WP_011381629.1

47. Enoyl-[acyl-carrier-protein] reductase (NADPH) (n-C16:0), EC 1.3.1.10
   H+ + Nicotinamide adenine dinucleotide phosphate - reduced + Trans-Hexadec-2-enoyl-[acyl-carrier protein] => Nicotinamide adenine dinucleotide phosphate + Palmitoyl-ACP (n-C16:0ACP)  (cytosol)
   Genes: WP_011381629.1

48. Enoyl-[acyl-carrier-protein] reductase (NADPH) (n-C14:0), EC 2.3.1.86
   H+ + Nicotinamide adenine dinucleotide phosphate - reduced + Trans-Tetradec-2-enoyl-[acyl-carrier protein] => Myristoyl-ACP (n-C14:0ACP) + Nicotinamide adenine dinucleotide phosphate  (cytosol)
   Genes: WP_011381629.1

49. Enoyl-[acyl-carrier-protein] reductase (NADPH) (n-C12:0), EC 2.3.1.86
   H+ + Nicotinamide adenine dinucleotide phosphate - reduced + Trans-Dodec-2-enoyl-[acyl-carrier protein] => Dodecanoyl-ACP (n-C12:0ACP) + Nicotinamide adenine dinucleotide phosphate  (cytosol)
   Genes: WP_011381629.1

50. Enoyl-[acyl-carrier-protein] reductase (NADPH) (n-C10:0), EC 2.3.1.86
   H+ + Nicotinamide adenine dinucleotide phosphate - reduced + Trans-Dec-2-enoyl-[acyl-carrier protein] => Decanoyl-ACP (n-C10:0ACP) + Nicotinamide adenine dinucleotide phosphate  (cytosol)
   Genes: WP_011381629.1

51. Trans-2-decenoyl-ACP isomerase
   Trans-Dec-2-enoyl-[acyl-carrier protein] <=> Cis-dec-3-enoyl-[acyl-carrier protein] (n-C10:1)  (cytosol)
   Genes: WP_011380024.1

52. 3-oxoacyl-[acyl-carrier-protein] synthase (n-C12:1), EC 2.3.1.41
   Cis-dec-3-enoyl-[acyl-carrier protein] (n-C10:1) + H+ + Malonyl-[acyl-carrier protein] => 3-oxo-cis-dodec-5-enoyl-[acyl-carrier protein] + Acyl carrier protein + CO2  (cytosol)
   Genes: WP_011379760.1 or WP_011380420.1

53. 3-oxoacyl-[acyl-carrier-protein] reductase (n-C12:1), EC 1.1.1.100
   3-oxo-cis-dodec-5-enoyl-[acyl-carrier protein] + H+ + Nicotinamide adenine dinucleotide phosphate - reduced => (R)-3-hydroxy-cis-dodec-5-enoyl-[acyl-carrier protein] + Nicotinamide adenine dinucleotide phosphate  (cytosol)
   Genes: WP_011380524.1 or WP_011381605.1 or WP_041352410.1 or WP_041352522.1

54. 3-hydroxyacyl-[acyl-carrier-protein] dehydratase (n-C12:1), EC 4.2.1.61
   (R)-3-hydroxy-cis-dodec-5-enoyl-[acyl-carrier protein] => H2O + Trans-3-cis-5-dodecenoyl-[acyl-carrier protein]  (cytosol)
   Genes: WP_011380024.1

55. Enoyl-[acyl-carrier-protein] reductase (NADH) (n-C12:1), EC 1.3.1.9
   H+ + Nicotinamide adenine dinucleotide - reduced + Trans-3-cis-5-dodecenoyl-[acyl-carrier protein] => Cis-dodec-5-enoyl-[acyl-carrier protein] (n-C12:1) + Nicotinamide adenine dinucleotide  (cytosol)
   Genes: WP_011381629.1

56. 3-oxoacyl-[acyl-carrier-protein] synthase (n-C14:1), EC 2.3.1.41
   Cis-dodec-5-enoyl-[acyl-carrier protein] (n-C12:1) + H+ + Malonyl-[acyl-carrier protein] => 3-oxo-cis-myristol-7-eoyl-[acyl-carrier protein] + Acyl carrier protein + CO2  (cytosol)
   Genes: WP_011379760.1 or WP_011380420.1

57. 3-oxoacyl-[acyl-carrier-protein] reductase (n-C14:1), EC 1.1.1.100
   3-oxo-cis-myristol-7-eoyl-[acyl-carrier protein] + H+ + Nicotinamide adenine dinucleotide phosphate - reduced => (R)-3-hydroxy-cis-myristol-7-eoyl-[acyl-carrier protein] + Nicotinamide adenine dinucleotide phosphate  (cytosol)
   Genes: WP_011380524.1 or WP_011381605.1 or WP_041352410.1 or WP_041352522.1

58. 3-hydroxyacyl-[acyl-carrier-protein] dehydratase (n-C14:1), EC 4.2.1.61
   (R)-3-hydroxy-cis-myristol-7-eoyl-[acyl-carrier protein] => H2O + Trans-3-cis-7-myristoleoyl-[acyl-carrier protein]  (cytosol)
   Genes: WP_011380024.1

59. Enoyl-[acyl-carrier-protein] reductase (NADH) (n-C14:1), EC 1.3.1.9
   H+ + Nicotinamide adenine dinucleotide - reduced + Trans-3-cis-7-myristoleoyl-[acyl-carrier protein] => Nicotinamide adenine dinucleotide + Cis-tetradec-7-enoyl-[acyl-carrier protein] (n-C14:1)  (cytosol)
   Genes: WP_011381629.1

60. Enoyl-[acyl-carrier-protein] reductase (NADPH) (n-C14:1), EC 1.3.1.10
   H+ + Nicotinamide adenine dinucleotide phosphate - reduced + Trans-3-cis-7-myristoleoyl-[acyl-carrier protein] => Nicotinamide adenine dinucleotide phosphate + Cis-tetradec-7-enoyl-[acyl-carrier protein] (n-C14:1)  (cytosol)
   Genes: WP_011381629.1

61. Enoyl-[acyl-carrier-protein] reductase (NADPH) (n-C12:1), EC 1.3.1.10
   H+ + Nicotinamide adenine dinucleotide phosphate - reduced + Trans-3-cis-5-dodecenoyl-[acyl-carrier protein] => Cis-dodec-5-enoyl-[acyl-carrier protein] (n-C12:1) + Nicotinamide adenine dinucleotide phosphate  (cytosol)
   Genes: WP_011381629.1

62. Enoyl-[acyl-carrier-protein] reductase (NADPH) (n-C8:0), EC 2.3.1.86
   H+ + Nicotinamide adenine dinucleotide phosphate - reduced + Trans-Oct-2-enoyl-[acyl-carrier protein] => Nicotinamide adenine dinucleotide phosphate + Octanoyl-ACP (n-C8:0ACP)  (cytosol)
   Genes: WP_011381629.1

63. Enoyl-[acyl-carrier-protein] reductase (NADPH) (n-C6:0), EC 2.3.1.86
   H+ + Nicotinamide adenine dinucleotide phosphate - reduced + Trans-Hex-2-enoyl-[acyl-carrier protein] => Hexanoyl-ACP (n-C6:0ACP) + Nicotinamide adenine dinucleotide phosphate  (cytosol)
   Genes: WP_011381629.1

64. Enoyl-[acyl-carrier-protein] reductase (NADPH) (n-C4:0), EC 2.3.1.86
   But-2-enoyl-[acyl-carrier protein] + H+ + Nicotinamide adenine dinucleotide phosphate - reduced => Butyryl-ACP (n-C4:0ACP) + Nicotinamide adenine dinucleotide phosphate  (cytosol)
   Genes: WP_011381629.1

65. D-alanine-D-alanine ligase (reversible), EC 6.3.2.4
   2 D-Alanine + ATP <=> ADP + D-Alanyl-D-alanine + H+ + Phosphate  (cytosol)
   Genes: WP_011381779.1

66. UDP-N-acetylmuramoyl-L-alanyl-D-glutamyl-meso-2,6-diaminopimeloyl-D-alanyl-D-alanine synthetase, EC 6.3.2.10
   D-Alanyl-D-alanine + ATP + UDP-N-acetylmuramoyl-L-alanyl-D-gamma-glutamyl-meso-2,6-diaminopimelate => ADP + H+ + Phosphate + UDP-N-acetylmuramoyl-L-alanyl-D-glutamyl-meso-2,6-diaminopimeloyl-D-alanyl-D-alanine  (cytosol)
   Genes: WP_041352625.1

67. Phospho-N-acetylmuramoyl-pentapeptide-transferase (meso-2,6-diaminopimelate), EC 2.7.8.13
   Undecaprenyl phosphate + UDP-N-acetylmuramoyl-L-alanyl-D-glutamyl-meso-2,6-diaminopimeloyl-D-alanyl-D-alanine => Undecaprenyl-diphospho-N-acetylmuramoyl-L-alanyl-D-glutamyl-meso-2,6-diaminopimeloyl-D-alanyl-D-alanine + UMP  (cytosol)
   Genes: WP_041352624.1

68. UDP-N-acetylglucosamine-N-acetylmuramyl-(pentapeptide)pyrophosphoryl-undecaprenol N-acetylglucosamine transferase, EC 2.4.1.227
   UDP-N-acetyl-D-glucosamine + Undecaprenyl-diphospho-N-acetylmuramoyl-L-alanyl-D-glutamyl-meso-2,6-diaminopimeloyl-D-alanyl-D-alanine => H+ + Undecaprenyl-diphospho-N-acetylmuramoyl-(N-acetylglucosamine)-L-ala-D-glu-meso-2,6-diaminopimeloyl-D-ala-D-ala + UDP  (cytosol)
   Genes: WP_011381782.1

69. Fatty-acid-CoA thioesterase (octanoate)
   H2O + Octanoyl-CoA (n-C8:0CoA) => Coenzyme A + H+ + Octanoate (n-C8:0)  (cytosol)

70. Fatty-acid-CoA ligase (dodecanoate transport via vectoral Co-A coupling)
   ATP [cytosol] + Coenzyme A [cytosol] + Dodecanoate (n-C12:0) [periplasm] + H+ [periplasm] => AMP [cytosol] + Dodecanoyl-CoA (n-C12:0CoA) [cytosol] + H+ [cytosol] + Diphosphate [cytosol]
   Genes: WP_011380316.1

71. Fatty-acid-CoA ligase (tetradecanoate transport via vectoral Co-A coupling)
   ATP [cytosol] + Coenzyme A [cytosol] + H+ [periplasm] + Tetradecanoate (n-C14:0) [periplasm] => AMP [cytosol] + H+ [cytosol] + Diphosphate [cytosol] + Tetradecanoyl-CoA (n-C14:0CoA) [cytosol]
   Genes: WP_011380316.1

72. Fatty-acid-CoA thioesterase (tetradecanoate), EC 3.1.2.2
   H2O + Tetradecanoyl-CoA (n-C14:0CoA) => Coenzyme A + H+ + Tetradecanoate (n-C14:0)  (cytosol)
   Genes: WP_011379460.1

73. Fatty-acid-CoA ligase (tetradecenoate transport via vectoral Co-A coupling)
   ATP [cytosol] + Coenzyme A [cytosol] + H+ [periplasm] + Tetradecenoate (n-C14:1) [periplasm] => AMP [cytosol] + H+ [cytosol] + Diphosphate [cytosol] + Tetradecenoyl-CoA (n-C14:1CoA) [cytosol]
   Genes: WP_011380316.1

74. Fatty-acid-CoA ligase (hexadecanoate transport via vectoral Co-A coupling)
   ATP [cytosol] + Coenzyme A [cytosol] + H+ [periplasm] + Hexadecanoate (n-C16:0) [periplasm] => AMP [cytosol] + H+ [cytosol] + Palmitoyl-CoA (n-C16:0CoA) [cytosol] + Diphosphate [cytosol]
   Genes: WP_011380316.1

75. Fatty-acid-CoA thioesterase (hexadecanoate), EC 3.1.2.22
   H2O + Palmitoyl-CoA (n-C16:0CoA) => Coenzyme A + H+ + Hexadecanoate (n-C16:0)  (cytosol)
   Genes: WP_011379460.1

76. Fatty-acid-CoA ligase (hexadecenoate transport via vectoral Co-A coupling)
   ATP [cytosol] + Coenzyme A [cytosol] + H+ [periplasm] + Hexadecenoate (n-C16:1) [periplasm] => AMP [cytosol] + H+ [cytosol] + Hexadecenoyl-CoA (n-C16:1CoA) [cytosol] + Diphosphate [cytosol]
   Genes: WP_011380316.1

77. Fatty-acid-CoA thioesterase (hexadecenoate)
   H2O + Hexadecenoyl-CoA (n-C16:1CoA) => Coenzyme A + H+ + Hexadecenoate (n-C16:1)  (cytosol)
   Genes: WP_011379460.1

78. Fatty-acid-CoA ligase (octadecanoate transport via vectoral Co-A coupling)
   ATP [cytosol] + Coenzyme A [cytosol] + H+ [periplasm] + Octadecanoate (n-C18:0) [periplasm] => AMP [cytosol] + H+ [cytosol] + Diphosphate [cytosol] + Stearoyl-CoA (n-C18:0CoA) [cytosol]
   Genes: WP_011380316.1

79. Fatty-acid-CoA ligase (octadecenoate transport via vectoral Co-A coupling)
   ATP [cytosol] + Coenzyme A [cytosol] + H+ [periplasm] + Octadecenoate (n-C18:1) [periplasm] => AMP [cytosol] + H+ [cytosol] + Octadecenoyl-CoA (n-C18:1CoA) [cytosol] + Diphosphate [cytosol]
   Genes: WP_011380316.1

80. Fatty-acid-CoA thioesterase (octadecenoate)
   H2O + Octadecenoyl-CoA (n-C18:1CoA) => Coenzyme A + H+ + Octadecenoate (n-C18:1)  (cytosol)

81. Fatty-acid-CoA ligase (hexanoate transport via vectoral Co-A coupling)
   ATP [cytosol] + Coenzyme A [cytosol] + H+ [periplasm] + Hexanoate (n-C6:0) [periplasm] => AMP [cytosol] + H+ [cytosol] + Hexanoyl-CoA (n-C6:0CoA) [cytosol] + Diphosphate [cytosol]
   Genes: WP_011380316.1

82. Glucosamine-1-phosphate N-acetyltransferase, EC 2.3.1.157
   Acetyl-CoA + D-Glucosamine 1-phosphate => N-Acetyl-D-glucosamine 1-phosphate + Coenzyme A + H+  (cytosol)
   Genes: WP_011379787.1 or WP_041352743.1

83. UDP-N-acetylglucosamine diphosphorylase, EC 2.7.7.23
   N-Acetyl-D-glucosamine 1-phosphate + H+ + UTP => Diphosphate + UDP-N-acetyl-D-glucosamine  (cytosol)
   Genes: WP_011379787.1 or WP_041352743.1

84. UDP-N-acetylglucosamine 1-carboxyvinyltransferase, EC 2.5.1.7
   Phosphoenolpyruvate + UDP-N-acetyl-D-glucosamine => Phosphate + UDP-N-acetyl-3-O-(1-carboxyvinyl)-D-glucosamine  (cytosol)
   Genes: WP_011380234.1

85. UDP-N-acetylenolpyruvoylglucosamine reductase, EC 1.3.1.98
   H+ + Nicotinamide adenine dinucleotide phosphate - reduced + UDP-N-acetyl-3-O-(1-carboxyvinyl)-D-glucosamine => Nicotinamide adenine dinucleotide phosphate + UDP-N-acetylmuramate  (cytosol)
   Genes: WP_011381780.1

86. UDP-N-acetylmuramoyl-L-alanine synthetase, EC 6.3.2.8
   L-Alanine + ATP + UDP-N-acetylmuramate => ADP + H+ + Phosphate + UDP-N-acetylmuramoyl-L-alanine  (cytosol)
   Genes: WP_041352622.1

87. UDP-N-acetylmuramoyl-L-alanyl-D-glutamate synthetase, EC 6.3.2.9
   ATP + D-Glutamate + UDP-N-acetylmuramoyl-L-alanine => ADP + H+ + Phosphate + UDP-N-acetylmuramoyl-L-alanyl-D-glutamate  (cytosol)
   Genes: WP_011381784.1

88. UDP-N-acetylmuramoyl-L-alanyl-D-glutamyl-meso-2,6-diaminopimelate synthetase, EC 6.3.2.13
   Meso-2,6-Diaminoheptanedioate + ATP + UDP-N-acetylmuramoyl-L-alanyl-D-glutamate => ADP + H+ + Phosphate + UDP-N-acetylmuramoyl-L-alanyl-D-gamma-glutamyl-meso-2,6-diaminopimelate  (cytosol)
   Genes: WP_011381787.1

89. Alpha-D-glucose cytidylyltransferase, EC 2.7.7.33
   CTP + D-Glucose 1-phosphate + H+ <=> Diphosphate + CDP-glucose  (cytosol)

90. CDP glucose 4 6 dehydratase, EC 4.2.1.45
   CDP-glucose => H2O + CDP-4-dehydro-6-deoxy-D-glucose  (cytosol)

91. CDP 4 dehydro 6 deoxyglucose reductase
   H+ + Nicotinamide adenine dinucleotide - reduced + CDP-4-dehydro-6-deoxy-D-glucose => H2O + Nicotinamide adenine dinucleotide + CDP-4-dehydro-3-6-dideoxy-D-glucose  (cytosol)

92. CDP abequose synthase
   H+ + Nicotinamide adenine dinucleotide - reduced + CDP-4-dehydro-3-6-dideoxy-D-glucose => Nicotinamide adenine dinucleotide + CDP-abequose  (cytosol)

93. Abequosyl transferase
   CDP-abequose + Undecaprenyl diphosphate galactose-rhamnose-mannose => CDP + H+ + Undecaprenyl diphosphate galactose-rhamnose-mannose-abequose  (cytosol)

94. O-antigen Acetyl-Transferase
   Acetyl-CoA + Undecaprenyl diphosphate galactose-rhamnose-mannose-abequose => Coenzyme A + Undecaprenyl diphosphate galactose-rhamnose-mannose-abequose-acetyl  (cytosol)

95. Glucose-1-phosphate thymidylyltransferase, EC 2.7.7.24
   DTTP + D-Glucose 1-phosphate + H+ => DTDPglucose + Diphosphate  (cytosol)
   Genes: WP_011379628.1 or WP_011381687.1

96. DTDPglucose 4,6-dehydratase, EC 4.2.1.46
   DTDPglucose => DTDP-4-dehydro-6-deoxy-D-glucose + H2O  (cytosol)
   Genes: WP_011379592.1 or WP_011379626.1 or WP_011381688.1

97. DTDP-4-dehydrorhamnose 3,5-epimerase, EC 5.1.3.13
   DTDP-4-dehydro-6-deoxy-D-glucose => DTDP-4-dehydro-6-deoxy-L-mannose  (cytosol)
   Genes: WP_011379629.1

98. DTDP-4-dehydrorhamnose reductase, EC 1.1.1.133
   DTDP-4-dehydro-6-deoxy-L-mannose + H+ + Nicotinamide adenine dinucleotide phosphate - reduced => DTDP-L-rhamnose + Nicotinamide adenine dinucleotide phosphate  (cytosol)
   Genes: WP_011379627.1

99. Rhamnosyl transferase
   DTDP-L-rhamnose + Undecaprenyl diphosphate galactose => DTDP + H+ + Undecaprenyl diphosphate galactose-rhamnose  (cytosol)

100. Mannosyl transferase
   GDP-D-mannose + Undecaprenyl diphosphate galactose-rhamnose => GDP + H+ + Undecaprenyl diphosphate galactose-rhamnose-mannose  (cytosol)

101. UTP-glucose-1-phosphate uridylyltransferase (irreversible), EC 2.7.7.9
   D-Glucose 1-phosphate + H+ + UTP => Diphosphate + UDPglucose  (cytosol)
   Genes: WP_011380005.1

102. Glutamine-fructose-6-phosphate transaminase, EC 2.6.1.16
   D-Fructose 6-phosphate + L-Glutamine => D-Glucosamine 6-phosphate + L-Glutamate  (cytosol)
   Genes: WP_011379675.1

103. Phosphoglucosamine mutase, EC 5.4.2.10
   D-Glucosamine 1-phosphate <=> D-Glucosamine 6-phosphate  (cytosol)
   Genes: WP_011379829.1 or WP_011379847.1

104. Glutamate racemase, EC 5.1.1.3
   D-Glutamate <=> L-Glutamate  (cytosol)
   Genes: WP_011380558.1

105. Myo-inositol 1-phosphatase, EC 3.1.3.25
   H2O + 1D-myo-Inositol 1-phosphate => Myo-Inositol + Phosphate  (cytosol)
   Genes: WP_011379739.1 or WP_011380029.1 or WP_011381449.1

106. Undecaprenyl-diphosphatase
   H2O + Undecaprenyl diphosphate => H+ + Phosphate + Undecaprenyl phosphate  (cytosol)
   Genes: WP_011381584.1

107. Undecaprenol-phosphate galactosephosphotransferase
   2 H+ + Undecaprenyl phosphate + UDPgalactose => UMP + Undecaprenyl diphosphate galactose  (cytosol)

108. GDP-mannose phyrophosphatase, EC 3.6.1.21
   GDP-D-mannose + H2O => GMP + 2 H+ + D-Mannose 1-phosphate  (cytosol)

109. Mannose-1-phosphate guanylyltransferase (GDP), EC 2.7.7.22
   GDP + H+ + D-Mannose 1-phosphate => GDP-D-mannose + Phosphate  (cytosol)
   Genes: WP_011379491.1 or WP_011379623.1

Genes: WP_011380024.1, WP_011380524.1, WP_011381605.1, WP_041352410.1, WP_041352522.1, WP_011379760.1, WP_011380420.1, WP_011380424.1, WP_011381779.1, WP_011381629.1, WP_011379460.1, WP_011380316.1, WP_011379787.1, WP_041352743.1, WP_011379628.1, WP_011381687.1, WP_011380005.1, WP_011379675.1, WP_011380558.1, WP_011379491.1, WP_011379623.1, WP_011379739.1, WP_011380029.1, WP_011381449.1, WP_041352624.1, WP_011379829.1, WP_011379847.1, WP_011379629.1, WP_011379627.1, WP_011379592.1, WP_011379626.1, WP_011381688.1, WP_011381787.1, WP_011380234.1, WP_011381782.1, WP_011381784.1, WP_041352622.1, WP_011381780.1, WP_011381584.1, WP_041352625.1